Organism: Cottoperca gobio. Proteins placed by automatic annotation (unreviewed entries).

Member: ribonucleoside-diphosphate reductase (EC 1.17.4.1). Genes: LOC115017304 (A0A6J2QSG8), LOC115018713 (A0A6J2R0W9)
  a 2'-deoxyribonucleoside 5'-diphosphate + [thioredoxin]-disulfide + H2O = a ribonucleoside 5'-diphosphate + [thioredoxin]-dithiol [RHEA:23252]

Pathway: DNA replication (genetic information processing) in Cottoperca gobio.
